Glycerol degradation via glycerol kinase pathway in Agromyces aureus

Class: Polyol metabolism. Proteins placed by automatic annotation (unreviewed entries).

Sub-pathway: sn-glycerol 3-phosphate from glycerol
Step 1 of 1: glycerol kinase (EC 2.7.1.30). Genes: glpK (ATC03_10285, A0A191WFU7), glpK (ATC03_14465, A0A191WHG0)
  glycerol + ATP = sn-glycerol 3-phosphate + ADP + H(+) [RHEA:21644]
